Lipid metabolism > fatty acid metabolism > fatty acid degradation > alpha-oxidation
Manihot esculenta, MapMan bin assignment (MapMan store resource 540)

Identifier: 5.1.9.4
Parent bin: Lipid metabolism > fatty acid metabolism > fatty acid degradation
Child terms with annotated genes: Lipid metabolism > fatty acid metabolism > fatty acid degradation > alpha-oxidation > alpha dioxygenase (3)

Lipid metabolism > fatty acid metabolism > fatty acid degradation > alpha-oxidation > alpha dioxygenase (3):
LOC110630830, LOC110604715, LOC110601345
